One subsystem of AGORA2 Eggerthia catenaformis OT 569, a genome-scale metabolic model of Eggerthia catenaformis OT 569, version 2.01: 60 reactions and 34 genes.

1. deoxycytidine kinase, EC 2.7.1.74
   ATP + Deoxycytidine <=> ADP + dCMP + H+  (cytosol)

2. Cytidylate Kinase (dCMP), EC 2.7.4.13, 2.7.4.14, 2.7.4.25
   ATP + dCMP <=> ADP + dCDP  (cytosol)
   Genes: g.32469.CDS.1567 or g.32469.CDS.441

3. adenylate kinase (dCTP)
   AMP + dCTP <=> ADP + dCDP  (cytosol)
   Genes: 999415.3.570_17.peg

4. Nucleoside-Diphosphate Kinase (ATP:dCDP), EC 2.7.4.6
   ATP + dCDP <=> ADP + dCTP  (cytosol)
   Genes: g.32469.CDS.1177

5. Adenylate Kinase, EC 2.7.4.3
   AMP + ATP <=> 2 ADP  (cytosol)
   Genes: 999415.3.570_17.peg

6. Adentylate Kinase (GTP), EC 2.7.4.10, 2.7.4.4
   AMP + GTP <=> ADP + GDP  (cytosol)
   Genes: 999415.3.570_17.peg

7. Adenosine Kinase, EC 2.7.1.20, 2.7.1.74
   Adenosine + ATP => ADP + AMP + H+  (cytosol)
   Genes: g.32469.CDS.340

8. ADPribose Diphosphatase, EC 3.6.1.13
   ADPribose + H2O => AMP + 2 H+ + alpha-D-Ribose 5-phosphate  (cytosol)
   Genes: g.32469.CDS.459

9. Adenylosuccinate Synthase, EC 6.3.4.4
   L-aspartate + GTP + IMP => N6-(1,2-Dicarboxyethyl)-AMP + GDP + 2 H+ + phosphate  (cytosol)
   Genes: 999415.3.639.peg

10. 3, 5-Bisphosphate Nucleotidase, EC 3.1.3.7, 3.1.3.97
   H2O + adenosine 3,5-bismonophosphate(4-) => AMP + phosphate  (cytosol)

11. ATPcytidine 5-Phosphotransferase, EC 2.7.1.213, 2.7.1.48
   ATP + Cytidine => ADP + CMP + H+  (cytosol)
   Genes: g.32469.CDS.170

12. cytidine kinase (GTP), EC 2.7.1.213, 2.7.1.48
   Cytidine + GTP => CMP + GDP + H+  (cytosol)
   Genes: g.32469.CDS.170

13. Cytidylate Kinase (CMP), EC 2.7.4.14, 2.7.4.25
   ATP + CMP <=> ADP + CDP  (cytosol)
   Genes: g.32469.CDS.1567 or g.32469.CDS.441

14. adenylate kinase (CTP)
   AMP + CTP <=> ADP + CDP  (cytosol)
   Genes: 999415.3.570_17.peg

15. Nucleoside-Diphosphate Kinase (ATP:CDP), EC 2.7.4.6
   ATP + CDP <=> ADP + CTP  (cytosol)
   Genes: g.32469.CDS.1177

16. ribonucleoside-triphosphate reductase (CTP), EC 1.17.4.2
   CTP + Reduced thioredoxin => dCTP + H2O + Oxidized thioredoxin  (cytosol)
   Genes: g.32469.CDS.1181 or g.32469.CDS.736

17. Ribonucleoside-Diphosphate Reductase (CDP), EC 1.17.4.1
   CDP + Reduced thioredoxin => dCDP + H2O + Oxidized thioredoxin  (cytosol)
   Genes: g.32469.CDS.1513 or (unknown gene and (g.32469.CDS.1385 or g.32469.CDS.166) and unknown gene) or g.32469.CDS.1854

18. Deoxyadenosine Kinase, EC 2.7.1.145, 2.7.1.74, 2.7.1.76
   ATP + 2-deoxyadenosine => ADP + dAMP(2-) + H+  (cytosol)
   Genes: g.32469.CDS.750 and g.32469.CDS.750

19. ATP:AMP Phosphotransferase Ec:2.7.4.11
   ATP + dAMP(2-) <=> ADP + dADP  (cytosol)
   Genes: g.32469.CDS.566

20. adenylate kinase (dATP)
   AMP + dATP <=> ADP + dADP  (cytosol)
   Genes: 999415.3.570_17.peg

21. guanylate kinase (GMPdATP), EC 2.7.4.8
   dATP + GMP <=> dADP + GDP  (cytosol)
   Genes: g.32469.CDS.1849

22. Nucleoside-Diphosphate Kinase (ATP:dADP), EC 2.7.4.6
   ATP + dADP <=> ADP + dATP  (cytosol)
   Genes: g.32469.CDS.1177

23. Deoxyuridine Kinase (ATP:Deoxyuridine), EC 2.7.1.145, 2.7.1.21
   ATP + Deoxyuridine => ADP + dUMP + H+  (cytosol)
   Genes: g.32469.CDS.1120

24. Thymidylate Synthase, EC 2.1.1.45
   dUMP + 5,10-Methylenetetrahydrofolate => 7,8-Dihydrofolate + dTMP  (cytosol)
   Genes: 999415.3.605_20.peg

25. DTMP Kinase, EC 2.7.4.12, 2.7.4.13, 2.7.4.9
   ATP + dTMP => ADP + dTDP  (cytosol)
   Genes: g.32469.CDS.303

26. adenylate kinase (dTTP)
   AMP + dTTP <=> ADP + dTDP  (cytosol)
   Genes: 999415.3.570_17.peg

27. Nucleoside-Diphosphate Kinase (ATP:dTDP), EC 2.7.4.6
   ATP + dTDP <=> ADP + dTTP  (cytosol)
   Genes: g.32469.CDS.1177

28. ATP:dUMP Phosphotransferase, EC 3.2.1.18
   ATP + dUMP <=> ADP + dUDP  (cytosol)
   Genes: g.32469.CDS.1315 or g.32469.CDS.1849

29. adenylate kinase (dUTP)
   AMP + dUTP <=> ADP + dUDP  (cytosol)
   Genes: 999415.3.570_17.peg

30. Nucleoside-Diphosphate Kinase (ATP:dUDP), EC 2.7.4.6
   ATP + dUDP <=> ADP + dUTP  (cytosol)
   Genes: g.32469.CDS.1177

31. Deoxyuridine Phosphorylase, EC 2.4.2.1, 2.4.2.2, 2.4.2.3, 2.4.2.4
   Deoxyuridine + phosphate <=> 2-Deoxy-D-ribose 1-phosphate + uracil  (cytosol)
   Genes: (g.32469.CDS.1309 or g.32469.CDS.471) or g.32469.CDS.1077

32. IMP Dehydrogenase, EC 1.1.1.205
   H2O + IMP + NAD+ => H+ + NADH + Xanthosine 5-phosphate  (cytosol)
   Genes: 999415.3.640_19.peg

33. GMP Synthase, EC 6.3.5.2
   ATP + L-glutamine + H2O + Xanthosine 5-phosphate => AMP + L-glutamate + GMP + 2 H+ + Diphosphate  (cytosol)
   Genes: 999415.3.459_17.peg

34. Guanylate Kinase (GMP:ATP), EC 2.7.4.8
   ATP + GMP <=> ADP + GDP  (cytosol)
   Genes: g.32469.CDS.1849 or g.32469.CDS.1849

35. Nucleoside-Diphosphate Kinase (ATP:GDP), EC 2.7.4.6
   ATP + GDP <=> ADP + GTP  (cytosol)
   Genes: g.32469.CDS.1177

36. Nucleoside-Diphosphate Kinase (ATP:UDP), EC 2.7.4.6
   ATP + UDP <=> ADP + UTP  (cytosol)
   Genes: 999415.3.1349_16.peg

37. CTP Synthase (NH3), EC 6.3.4.2
   ATP + Ammonium + UTP => ADP + CTP + 2 H+ + phosphate  (cytosol)
   Genes: g.32469.CDS.837 or g.32469.CDS.518

38. UTPcytidine 5-phosphotransferase, EC 2.7.1.48
   Cytidine + UTP => CMP + H+ + UDP  (cytosol)
   Genes: g.32469.CDS.170

39. ribonucleoside-triphosphate reductase (UTP), EC 1.17.4.2
   Reduced thioredoxin + UTP => dUTP + H2O + Oxidized thioredoxin  (cytosol)
   Genes: g.32469.CDS.1181 or g.32469.CDS.736

40. Uridine triphosphate:AMP phosphotransferase, EC 2.7.4.10
   AMP + UTP <=> ADP + UDP  (cytosol)
   Genes: 999415.3.570_17.peg

41. 3, 5-Cyclic-Nucleotide Phosphodiesterase, EC 3.1.4.17, 3.1.4.53
   3,5-cyclic AMP(1-) + H2O => AMP + H+  (cytosol)
   Genes: g.32469.CDS.551

42. 3, 5-Cyclic-Nucleotide Phosphodiesterase, EC 3.1.4.17, 3.1.4.35
   3,5-cyclic GMP(1-) + H2O => GMP + H+  (cytosol)
   Genes: g.32469.CDS.551

43. Purine-Nucleoside Phosphorylase (Adenosine), EC 2.4.2.1
   Adenosine + phosphate <=> Adenine + alpha-D-Ribose 1-phosphate  (cytosol)
   Genes: g.32469.CDS.1309 or g.32469.CDS.471

44. Purine-Nucleoside Phosphorylase (Xanthosine), EC 2.4.2.-, 2.4.2.1
   phosphate + xanthosine <=> alpha-D-Ribose 1-phosphate + Xanthine  (cytosol)
   Genes: g.32469.CDS.1309 or g.32469.CDS.471

45. Ribonucleoside-Diphosphate Reductase (ADP), EC 1.17.4.1
   ADP + Reduced thioredoxin => dADP + H2O + Oxidized thioredoxin  (cytosol)
   Genes: g.32469.CDS.1513 or unknown genes and (g.32469.CDS.1385 or g.32469.CDS.166)) or g.32469.CDS.1854

46. Ribonucleoside-Diphosphate Reductase (GDP), EC 1.17.4.1
   GDP + Reduced thioredoxin => dGDP + H2O + Oxidized thioredoxin  (cytosol)
   Genes: g.32469.CDS.1513 or (unknown gene and (g.32469.CDS.1385 or g.32469.CDS.166) and unknown gene) or g.32469.CDS.1854

47. adenylate kinase (dGTP)
   AMP + dGTP <=> ADP + dGDP  (cytosol)
   Genes: 999415.3.570_17.peg

48. Deoxyguanylate Kinase (dGMP:ATP), EC 2.7.4.12, 2.7.4.13, 2.7.4.8
   ATP + dGMP <=> ADP + dGDP  (cytosol)
   Genes: g.32469.CDS.1849 or g.32469.CDS.1849

49. Nucleoside-Diphosphate Kinase (ATP:dGDP), EC 2.7.4.6
   ATP + dGDP <=> ADP + dGTP  (cytosol)
   Genes: g.32469.CDS.1177

50. Nucleoside triphosphate tripolyhydrolase, EC 3.1.5.1
   dGTP + H2O => Deoxyguanosine + triphosphate(5-)  (cytosol)
   Genes: g.32469.CDS.143 or g.32469.CDS.286

51. ATP:Deoxyguanosine 5-Phosphotransferase, EC 2.7.1.113
   ATP + Deoxyguanosine => ADP + dGMP + H+  (cytosol)
   Genes: (g.32469.CDS.750 and g.32469.CDS.750) or g.32469.CDS.750

52. adenylate kinase (Inorganic triphosphate), EC 2.7.4.3
   AMP + triphosphate(5-) <=> ADP + Diphosphate  (cytosol)
   Genes: g.32469.CDS.566

53. Ribonucleoside-Diphosphate Reductase (UDP), EC 1.17.4.1
   Reduced thioredoxin + UDP => dUDP + H2O + Oxidized thioredoxin  (cytosol)
   Genes: g.32469.CDS.1513 or (unknown gene and (g.32469.CDS.166 or g.32469.CDS.1385) and unknown gene) or g.32469.CDS.1854

54. ribonucleoside-triphosphate reductase (ATP), EC 1.17.4.2
   ATP + Reduced thioredoxin => dATP + H2O + Oxidized thioredoxin  (cytosol)
   Genes: g.32469.CDS.736 or g.32469.CDS.1181

55. ribonucleoside-triphosphate reductase (GTP), EC 1.17.4.2
   GTP + Reduced thioredoxin => dGTP + H2O + Oxidized thioredoxin  (cytosol)
   Genes: g.32469.CDS.736 or g.32469.CDS.1181

56. Thymidine Kinase (ATP:Thymidine), EC 2.7.1.145, 2.7.1.21
   ATP + Thymidine => ADP + dTMP + H+  (cytosol)
   Genes: g.32469.CDS.1120

57. UMP Kinase, EC 2.7.4.14, 2.7.4.22, 2.7.4.4
   ATP + UMP <=> ADP + UDP  (cytosol)
   Genes: 999415.3.peg.1455

58. Guanosine Aminohydrolase, EC 3.5.4.15
   Guanosine + H2O + H+ <=> Ammonium + xanthosine  (cytosol)
   Genes: g.32469.CDS.1296

59. ITPcytidine 5-phosphotransferase, EC 2.7.4.14
   Cytidine + ITP(3-) => CMP + H+ + IDP(3-)  (cytosol)
   Genes: g.32469.CDS.1567 or g.32469.CDS.441

60. Nucleoside-Diphosphate Kinase (ATP:IDP), EC 2.7.4.6
   ATP + IDP(3-) <=> ADP + ITP(3-)  (cytosol)
   Genes: g.32469.CDS.1177

Genes: 999415.3.570_17.peg, g.32469.CDS.566, g.32469.CDS.340, g.32469.CDS.459, 999415.3.639.peg, g.32469.CDS.837, g.32469.CDS.518, g.32469.CDS.170, g.32469.CDS.1567, g.32469.CDS.441, g.32469.CDS.750, g.32469.CDS.1849, g.32469.CDS.303, g.32469.CDS.1120, g.32469.CDS.1309, g.32469.CDS.471, g.32469.CDS.1077, 999415.3.459_17.peg, 999415.3.640_19.peg, g.32469.CDS.1177, 999415.3.1349_16.peg, g.32469.CDS.143, g.32469.CDS.286, g.32469.CDS.551, g.32469.CDS.1513, g.32469.CDS.1385, g.32469.CDS.166, g.32469.CDS.1854, g.32469.CDS.736, g.32469.CDS.1181, 999415.3.605_20.peg, 999415.3.peg.1455, g.32469.CDS.1315, g.32469.CDS.1296

Subsystem: Nucleotide interconversion